# Cell cycle organisation > mitosis and meiosis > sister chromatid separation > cohesin establishment

Organism: Ceratophyllum demersum
Source: MapMan bin assignment (PLAZA 5.0)

Cell cycle organisation > mitosis and meiosis > sister chromatid separation > cohesin establishment > cohesin cofactor (WAPL) (1):
- CDE02G2556

Cell cycle organisation > mitosis and meiosis > sister chromatid separation > cohesin establishment > cohesin cofactor (PDS5) (6):
- CDE02G2254
- CDE05G0042
- CDE06G0752
- CDE05G2238
- CDE06G0174
- CDE05G2436

Cell cycle organisation > mitosis and meiosis > sister chromatid separation > cohesin establishment > N-acetyltransferase cohesin cofactor (CTF7) (2):
- CDE08G1154
- CDE06G0061

Identifier: 13.3.4.3
Parent bin: Cell cycle organisation > mitosis and meiosis > sister chromatid separation
Child terms with annotated genes: Cell cycle organisation > mitosis and meiosis > sister chromatid separation > cohesin establishment > cohesin cofactor (WAPL) (1); Cell cycle organisation > mitosis and meiosis > sister chromatid separation > cohesin establishment > cohesin cofactor (PDS5) (6); Cell cycle organisation > mitosis and meiosis > sister chromatid separation > cohesin establishment > N-acetyltransferase cohesin cofactor (CTF7) (2)
